Organism: Pseudomonas aeruginosa
EC: 2.7.1.25
Copies in the complex: 2

Function:
Catalyzes the synthesis of activated sulfate.

Reactions catalysed:
Adenosine phosphosulfate + Adenosine triphosphate => Phosphoadenosine phosphosulfate + Adenosine diphosphate + Hydrogen Ion

Enzyme or complex: adenylylsulfate kinase (Probable adenylyl-sulfate kinase, UniProt P29811)